Pathway: Degradation of flavonoids - Kutzneria sp. CA-103260
KEGG pathway kut00946
Organism: Kutzneria sp. CA-103260 (Prokaryotes > Bacteria > Actinomycetota > Kutzneria)
Derived from the reference map by orthology, which does not show that the pathway is active here.
Class: Metabolism > Biosynthesis of other secondary metabolites

## Reactions
* Daidzin => Daidzein. Daidzin + H2O <=> Daidzein + beta-D-Glucose (R13051, EC 3.2.1.21). Catalysed by beta-glucosidase: JJ691_00670, JJ691_00680, bglX_1 (JJ691_01000), nagZ_1 (JJ691_07160), bglX_2 (JJ691_11760), JJ691_11800, JJ691_15400, nagZ_2 (JJ691_21000), JJ691_25720, JJ691_31910, JJ691_49630, bglB_3 (JJ691_53770), JJ691_57800; beta-glucosidase: bglB_1 (JJ691_08740), bglB_2 (JJ691_29820), bglB_4 (JJ691_77310), bglB_5 (JJ691_96160).
* Genistin => Genistein. Genistin + H2O <=> Genistein + beta-D-Glucose (R13052, EC 3.2.1.21). Catalysed by beta-glucosidase: JJ691_00670, JJ691_00680, bglX_1, nagZ_1, bglX_2, JJ691_11800, JJ691_15400, nagZ_2, JJ691_25720, JJ691_31910, JJ691_49630, bglB_3, JJ691_57800; beta-glucosidase: bglB_1, bglB_2, bglB_4, bglB_5.
* Rutin => Isoquercitrin. Rutin + H2O <=> Isoquercitrin + beta-L-Rhamnose (R13063, EC 3.2.1.40). Catalysed by alpha-L-rhamnosidase: JJ691_16790.
* Isoquercitrin => Quercetin. Isoquercitrin + H2O <=> Quercetin + beta-D-Glucose (R13065, EC 3.2.1.21). Catalysed by beta-glucosidase: JJ691_00670, JJ691_00680, bglX_1, nagZ_1, bglX_2, JJ691_11800, JJ691_15400, nagZ_2, JJ691_25720, JJ691_31910, JJ691_49630, bglB_3, JJ691_57800; beta-glucosidase: bglB_1, bglB_2, bglB_4, bglB_5.
* Naringin => Naringenin 7-O-beta-D-glucoside. Naringin + H2O <=> Naringenin 7-O-beta-D-glucoside + beta-L-Rhamnose (R13064, EC 3.2.1.40). Catalysed by alpha-L-rhamnosidase: JJ691_16790.
* Naringenin 7-O-beta-D-glucoside => Naringenin. Naringenin 7-O-beta-D-glucoside + H2O <=> Naringenin + beta-D-Glucose (R13081, EC 3.2.1.21). Catalysed by beta-glucosidase: JJ691_00670, JJ691_00680, bglX_1, nagZ_1, bglX_2, JJ691_11800, JJ691_15400, nagZ_2, JJ691_25720, JJ691_31910, JJ691_49630, bglB_3, JJ691_57800; beta-glucosidase: bglB_1, bglB_2, bglB_4, bglB_5.
